LPS lipid A biosynthesis in Liquorilactobacillus aquaticus DSM 21051

Class: Bacterial outer membrane biogenesis. Proteins placed by automatic annotation (unreviewed entries).

Member: UDP-N-acetylglucosamine diphosphorylase (EC 2.7.7.23); glucosamine-1-phosphate N-acetyltransferase (EC 2.3.1.157). Genes: glmU (FC19_GL000994, A0A0R2CWN9)
  N-acetyl-alpha-D-glucosamine 1-phosphate + UTP + H(+) = UDP-N-acetyl-alpha-D-glucosamine + diphosphate [RHEA:13509]
  alpha-D-glucosamine 1-phosphate + acetyl-CoA = N-acetyl-alpha-D-glucosamine 1-phosphate + CoA + H(+) [RHEA:13725]
